AGORA2 Acutalibacter muris KB18: Plant polysaccharide degradation
Organism: Acutalibacter muris KB18
5 reactions and 9 genes.

1. arabinotriose arabinosidase (ARABASE3e), EC 3.2.1.55
   Arabinotriose + 2 H2O => 3 L-arabinose  (extracellular space)
   Genes: ADH66_RS01205 or (ADH66_RS05465 or ADH66_RS00110)
   MetaNetX MNXR80461

2. a-galactosidase (stachyose) (STYSGH), EC 3.2.1.22
   H2O + Stachyose <=> D-Galactose + Raffinose  (cytosol)
   Genes: ADH66_RS00745 or ADH66_RS12275
   MetaNetX MNXR35877

3. Raffinose galactohydrolase (RAFGH), EC 3.2.1.22
   H2O + Raffinose => D-Galactose + Sucrose  (cytosol)
   Genes: ADH66_RS12275 or ADH66_RS00745
   MetaNetX MNXR32322

4. raffinose hydrolyzing enzyme (RAFH), EC 3.2.1.26
   H2O + Raffinose => D-Fructose + Melibiose  (cytosol)
   Genes: ADH66_RS05440 or ADH66_RS16120 or ADH66_RS05485 or ADH66_RS00810
   MetaNetX MNXR84097

5. a-galactosidase (melibiose) (GALS3), EC 3.2.1.22
   H2O + Melibiose => D-Galactose + D-glucose  (cytosol)
   Genes: ADH66_RS00745 or ADH66_RS12275
   MetaNetX MNXR93706

Genes: ADH66_RS01205, ADH66_RS05465, ADH66_RS00110, ADH66_RS00745, ADH66_RS12275, ADH66_RS05440, ADH66_RS16120, ADH66_RS05485, ADH66_RS00810